A KEGG organism pathway
Organism: Cedecea davisae (Prokaryotes > Bacteria > Enterobacteria > Cedecea)
The steps and any description are KEGG's general ones. This genome's genes are matched to them by orthology.
Only part of this genome's gene assignments is listed here.

Reaction sequence 1 (genes listed for only part of it)
1) Ammonia => L-Glutamine. ATP + L-Glutamate + Ammonia <=> ADP + Orthophosphate + L-Glutamine (R00253, EC 6.3.1.2). Catalysed by glutamine synthetase: glnA (ACG1VR_22795).
2) L-Glutamine => Carbamoyl phosphate. 2 ATP + L-Glutamine + HCO3- + H2O <=> 2 ADP + Orthophosphate + L-Glutamate + Carbamoyl phosphate (R00575, EC 6.3.5.5). Catalysed by carbamoyl-phosphate synthase large subunit: carB (ACG1VR_19545); carbamoyl-phosphate synthase small subunit: carA (ACG1VR_19550).
3) Carbamoyl phosphate => L-Citrulline. Carbamoyl phosphate + L-Ornithine <=> Orthophosphate + L-Citrulline (R01398, EC 2.1.3.3). Catalysed by ornithine carbamoyltransferase: argF (ACG1VR_02405), argF (ACG1VR_02420).
4) L-Citrulline => N-(L-Arginino)succinate. Reaction R01954.
5) N-(L-Arginino)succinate => L-Arginine. N-(L-Arginino)succinate <=> Fumarate + L-Arginine (R01086, EC 4.3.2.1). Catalysed by argininosuccinate lyase: argH (ACG1VR_22370).
6) L-Arginine => CO2 + Ammonia. Reaction R13308.

Reaction sequence 2 (genes listed for only part of it)
1) L-Glutamate => N-Acetyl-L-glutamate. Acetyl-CoA + L-Glutamate <=> CoA + N-Acetyl-L-glutamate (R00259, EC 2.3.1.1). Catalysed by amino-acid N-acetyltransferase: argA (ACG1VR_03765).
2) N-Acetyl-L-glutamate => N-Acetyl-L-glutamate 5-phosphate. ATP + N-Acetyl-L-glutamate <=> ADP + N-Acetyl-L-glutamate 5-phosphate (R02649, EC 2.7.2.8). Catalysed by acetylglutamate kinase: argB (ACG1VR_22380).
3) N-Acetyl-L-glutamate 5-phosphate => N-Acetyl-L-glutamate 5-semialdehyde. N-Acetyl-L-glutamate 5-semialdehyde + Orthophosphate + NADP+ <=> N-Acetyl-L-glutamate 5-phosphate + NADPH + H+ (R03443, EC 1.2.1.38). Catalysed by N-acetyl-gamma-glutamyl-phosphate reductase: argC (ACG1VR_22385).
4) N-Acetyl-L-glutamate 5-semialdehyde => N-Acetylornithine. Reaction R02283.
5) N-Acetylornithine => L-Ornithine. Reaction R00669 or R02282.

Further reactions
- L-Glutamate <=> Ammonia. L-Glutamate + NADP+ + H2O <=> 2-Oxoglutarate + Ammonia + NADPH + H+ (R00248, EC 1.4.1.4). Catalysed by glutamate dehydrogenase (NADP+): gdhA (ACG1VR_17720).
- L-Arginine <=> L-Citrulline. L-Arginine + H2O <=> L-Citrulline + Ammonia (R00552, EC 3.5.3.6). Catalysed by arginine deiminase: arcA (ACG1VR_02415).
- L-Glutamine => Ammonia. L-Glutamine + H2O <=> L-Glutamate + Ammonia (R00256, EC 3.5.1.2, 6.3.5.5). Catalysed by glutaminase: glsB (ACG1VR_11480); carbamoyl-phosphate synthase large subunit: carB; carbamoyl-phosphate synthase small subunit: carA.
- 2-Oxoglutarate => L-Glutamate. L-Alanine + 2-Oxoglutarate <=> Pyruvate + L-Glutamate (R00258, EC 2.6.1.2). Catalysed by alanine-synthesizing transaminase: alaA (ACG1VR_06860).
- 2-Oxoglutarate => L-Glutamate. L-Aspartate + 2-Oxoglutarate <=> Oxaloacetate + L-Glutamate (R00355, EC 2.6.1.1). Catalysed by aspartate aminotransferase: ACG1VR_15635.

Name of this pathway: Arginine biosynthesis - Cedecea davisae
KEGG pathway cdav00220
Class: Metabolism > Amino acid metabolism
